Response to iron deficiency

Organism: Oryza glaberrima
Source: Plant Reactome R-OGL-9025714

Inferred computationally, by protein orthology, from the curated rice pathway; names of forms and residue numbers follow that pathway's proteins.

Parent pathway: Inorganic nutrients metabolism
Child pathways:
- Mugineic acid biosynthesis (followed by: Iron uptake and transport in root vascular system)
- Iron uptake and transport in root vascular system

Genes (sub-pathways included) (14): LOC127753837, LOC127755379, LOC127755519, LOC127763492, LOC127765739, LOC127766983, LOC127767495, LOC127768066, LOC127769534, LOC127772066, LOC127776269, LOC127778253, LOC127778641, LOC127778703